Carbohydrate-active enzymes of one genome, by CAZy family (locus or protein name [GenBank protein]).
Glycoside Hydrolases (GH) in 43 proteins; GlycosylTransferases (GT) in 39 proteins; Carbohydrate Esterases (CE) in 4 proteins; Carbohydrate-Binding Modules (CBM) in 7 proteins

GH1
  NIZ23_04520 (BglA) [UUK79252.1]
  NIZ23_11795 [UUK76457.1]
GH2
  NIZ23_03160 (EbgA) [UUK79014.1]
  NIZ23_17555 [UUK77508.1]
GH3
  NIZ23_13795 (NagZ) [UUK76820.1]
  NIZ23_08355 (BglX) [UUK79943.1]
GH4
  NIZ23_10950 (CelF) [UUK80392.1]
  NIZ23_15740 [UUK77178.1]
  NIZ23_00105 [UUK78448.1]
GH8
  NIZ23_00940 (BcsZ) [UUK80510.1]
GH13
  NIZ23_19950 (TreC) [UUK77921.1]
  NIZ23_09960 (AmyA) [UUK80215.1]
GH23
  NIZ23_21165 [UUK78141.1]
  NIZ23_04210 (MltC) [UUK80532.1]
  NIZ23_06440 (MltF) [UUK79588.1]
  NIZ23_13190 (EmtA) [UUK76705.1]
  NIZ23_19210 (SltY) [UUK77798.1]
GH23+CBM50+CBM50
  NIZ23_18075 (MltD) [UUK77595.1]
GH24
  NIZ23_14560 [UUK76961.1]
  NIZ23_08700 (RrrD) [UUK80004.1]
  NIZ23_09020 (fragment) [UUK80058.1]
  NIZ23_09605 [UUK80152.1]
GH25
  NIZ23_08520 [UUK79971.1]
GH31
  NIZ23_22010 (YihQ) [UUK78285.1]
GH37
  NIZ23_13140 [UUK76695.1]
  NIZ23_00995 [UUK78611.1]
GH63
  NIZ23_03140 (YgjK) [UUK79010.1]
GH73
  NIZ23_13920 (FlgJ) [UUK76845.1]
GH77
  NIZ23_01605 (MalQ) [UUK78725.1]
GH102
  NIZ23_05010 (MltA) [UUK79341.1]
GH103
  NIZ23_05505 (MltB) [UUK79434.1]
GH104
  NIZ23_13525 [UUK76766.1]
  NIZ23_06230 [UUK79556.1]
GH127
  NIZ23_00630 [UUK78547.1]
GH186
  NIZ23_14065 (MdoG) [UUK80623.1]
  NIZ23_12180 (OpgD) [UUK76526.1]
GHnc
  NIZ23_20665 (EtgA) [UUK80676.1]
  NIZ23_00715 [UUK78563.1]
  NIZ23_05730 [UUK79472.1]
  NIZ23_13845 (YceG) [UUK76830.1]
GT2
  NIZ23_00470 (WaaH) [UUK78515.1]
  NIZ23_09115 [UUK80074.1]
  NIZ23_07740 (ArnC) [UUK79830.1]
  NIZ23_14060 (MdoH) [UUK76871.1]
  NIZ23_09145 [UUK80080.1]
GT4
  NIZ23_21260 [UUK78158.1]
  NIZ23_00410 (WaaB) [UUK78503.1]
  NIZ23_09105 [UUK80072.1]
  NIZ23_00395 (RfaG) [UUK78500.1]
  NIZ23_00435 [UUK78508.1]
  NIZ23_23720 [UUK80874.1]
GT5
  NIZ23_01510 (GlgA) [UUK78707.1]
GT8
  NIZ23_00420 (RfaJ) [UUK78505.1]
  NIZ23_00415 (WaaO) [UUK78504.1]
GT9
  NIZ23_00450 (RfaF) [UUK78511.1]
  NIZ23_12775 [UUK76632.1]
  NIZ23_00445 (RfaC) [UUK78510.1]
  NIZ23_00405 [UUK78502.1]
  NIZ23_00390 (RfaQ) [UUK78499.1]
GT19
  NIZ23_18220 (LpxB) [UUK77615.1]
GT20
  NIZ23_10120 (OtsA) [UUK80241.1]
GT26
  NIZ23_22425 (RffM) [UUK78352.1]
GT28
  NIZ23_18705 (MurG) [UUK77705.1]
GT30
  NIZ23_00385 (WaaA) [UUK78498.1]
GT35
  NIZ23_01600 (MalP) [UUK78724.1]
  NIZ23_01515 (GlgP) [UUK78708.1]
GT44
  NIZ23_23830 [UUK80832.1]
GT51
  NIZ23_06615 (PbpC) [UUK79622.1]
  NIZ23_18410 (MrcB) [UUK77651.1]
  NIZ23_01720 (MrcA) [UUK78747.1]
  NIZ23_02535 (MtgA) [UUK78896.1]
GT56
  NIZ23_22435 (RffT) [UUK78354.1]
GT73
  NIZ23_00430 (WaaZ) [UUK78507.1]
GT83
  NIZ23_07725 (ArnT) [UUK79827.1]
GT119
  NIZ23_16425 (MrdB) [UUK77291.1]
  NIZ23_18710 (FtsW) [UUK77706.1]
GT120
  NIZ23_22430 (WzyE) [UUK78353.1]
GT121
  NIZ23_00440 (RfaL) [UUK78509.1]
GTnc
  NIZ23_16770 (NrfB) [UUK77358.1]
CE8
  NIZ23_15640 [UUK77158.1]
CE9
  NIZ23_16190 (NagA) [UUK77254.1]
  NIZ23_02885 (NagA) [UUK78960.1]
CE11
  NIZ23_18675 (LpxC) [UUK77699.1]
CBM34+GH13
  NIZ23_17375 (MalZ) [UUK77473.1]
CBM48+GH13
  NIZ23_01495 (GlgB) [UUK78704.1]
  NIZ23_01500 (GlgX) [UUK78705.1]
CBM50
  NIZ23_04705 (ActS) [UUK79287.1]
  NIZ23_10285 (MepM) [UUK80268.1]
  NIZ23_05315 (NlpD) [UUK80541.1]

The entry described above is Escherichia albertii 251_2_EW_B.